Folate transport and metabolism - Pleionea litopenaei
KEGG pathway plei04981
Organism: Pleionea litopenaei (Prokaryotes > Bacteria > other Gammaproteobacteria > Pleionea)
Genes are placed on KEGG's reference pathway by orthology. The organism may not use every step.
Class: Organismal Systems > Digestive system

[Genes]
  Q9312_13395: 5-formyltetrahydrofolate cyclo-ligase [K01934; EC 6.3.3.2]
  folA (Q9312_11040): type 3 dihydrofolate reductase [K00287; EC 1.5.1.3]
  glyA (Q9312_15710): serine hydroxymethyltransferase [K00600; EC 2.1.2.1]
  Q9312_11045: thymidylate synthase [K00560; EC 2.1.1.45]
  metH (Q9312_08665): methionine synthase [K00548; EC 2.1.1.13]
